# Protein translocation > chloroplast

Organism: Sorghum bicolor
Source: MapMan bin assignment (PLAZA 5.0)

Protein translocation > chloroplast > outer envelope insertion system (3):
LOC8058992 LOC8061402 LOC8060911

Protein translocation > chloroplast > outer envelope TOC translocation system (10):
LOC8079666 LOC8084784 LOC8081517 LOC8058121 LOC8072430 LOC110430959 LOC110431641 LOC8063401 LOC8075989 LOC8056381

Protein translocation > chloroplast > inner envelope TIC translocation system (13):
LOC110436353, LOC110436944, LOC8054482, LOC8056518, LOC8057304, LOC8065824, LOC8070764, LOC8072461, LOC8079364, LOC8080326, LOC8081768, LOC8081972, Sobic.002G137300

Protein translocation > chloroplast > inner envelope Sec2 post-import insertion system (3):
LOC8074328, LOC8081030, LOC8085096

Protein translocation > chloroplast > thylakoid membrane Sec1 translocation system (3):
LOC8060367, LOC8076187, LOC8082432

Protein translocation > chloroplast > thylakoid membrane Tat translocation system (3):
- Sobic.001G161300
- LOC8072006 (sec-independent protein translocase protein TATB, chloroplastic)
- LOC8056864 (sec-independent protein translocase protein TATC, chloroplastic)

Protein translocation > chloroplast > thylakoid membrane SRP insertion system (8):
LOC8058550, LOC8057424, LOC8080135, LOC8074093, LOC110433977, LOC8077624, LOC8080158, LOC8079832

Identifier: 23.1
Parent bin: Protein translocation
Child terms with annotated genes: Protein translocation > chloroplast > outer envelope insertion system (3); Protein translocation > chloroplast > outer envelope TOC translocation system (10); Protein translocation > chloroplast > inner envelope TIC translocation system (13); Protein translocation > chloroplast > inner envelope Sec2 post-import insertion system (3); Protein translocation > chloroplast > thylakoid membrane Sec1 translocation system (3); Protein translocation > chloroplast > thylakoid membrane Tat translocation system (3); Protein translocation > chloroplast > thylakoid membrane SRP insertion system (8)
